# D-Amino acid metabolism - Mycolicibacterium poriferae
KEGG pathway mpof00470
Organism: Mycolicibacterium poriferae (Prokaryotes > Bacteria > Actinomycetota > Mycolicibacterium)
Genes are placed on KEGG's reference pathway by orthology. The organism may not use every step.
Class: Metabolism > Metabolism of other amino acids

[Reactions]
  2,5-Dioxopentanoate => 2-Oxoglutarate. 2,5-Dioxopentanoate + NADP+ + H2O <=> 2-Oxoglutarate + NADPH + H+ (R00264, EC 1.2.1.26). Catalysed by 2,5-dioxopentanoate dehydrogenase: MPOR_13310.
  D-Arginine => D-Ornithine. D-Arginine + H2O <=> D-Ornithine + Urea (R02458, EC 3.5.3.10). Catalysed by guanidinobutyrase / D-arginase: speB_1 (MPOR_13010), speB_2 (MPOR_21230).
  L-Alanine <=> D-Alanine (R00401, EC 5.1.1.1). Catalysed by alanine racemase: alr (MPOR_17380).
  D-Alanine => D-Alanyl-D-alanine. ATP + 2 D-Alanine <=> ADP + Orthophosphate + D-Alanyl-D-alanine (R01150, EC 6.3.2.4). Catalysed by D-alanine-D-alanine ligase: ddl (MPOR_24770).
  D-Glutamine => D-Glutamate. D-Glutamine + H2O <=> D-Glutamate + Ammonia (R01579, EC 3.5.1.2). Catalysed by glutaminase: MPOR_44120; phosphoribosylformylglycinamidine synthase subunit PurQ / glutaminase: purQ (MPOR_52340).
  D-Glutamate => UDP-N-acetylmuramoyl-L-alanyl-D-glutamate. ATP + UDP-N-acetylmuramoyl-L-alanine + D-Glutamate <=> ADP + Orthophosphate + UDP-N-acetylmuramoyl-L-alanyl-D-glutamate (R02783, EC 6.3.2.9). Catalysed by UDP-N-acetylmuramoylalanine--D-glutamate ligase: murD (MPOR_38320).
  L-Glutamate <=> D-Glutamate (R00260, EC 5.1.1.3). Catalysed by glutamate racemase: murI (MPOR_43860).
  D-Phenylalanine => Phenylpyruvate. D-Phenylalanine + H2O + Quinone <=> Phenylpyruvate + Ammonia + Hydroquinone (R01374, EC 1.4.5.1). Catalysed by D-amino-acid dehydrogenase: MPOR_18560.
  LL-2,6-Diaminoheptanedioate <=> meso-2,6-Diaminoheptanedioate (R02735, EC 5.1.1.7). Catalysed by diaminopimelate epimerase: dapF (MPOR_27380).
  meso-2,6-Diaminoheptanedioate => L-Lysine. meso-2,6-Diaminoheptanedioate <=> L-Lysine + CO2 (R00451, EC 4.1.1.20). Catalysed by diaminopimelate decarboxylase: lysA (MPOR_44450).
